MapMan bin: Protein modification > phosphorylation > protein aspartate phosphatase superfamily > FCP phosphatase families > subcluster B phosphatase
Species: Setaria viridis
Database: MapMan bin assignment (PLAZA 5.0)
Identifier: 18.4.26.1.1
Parent bin: Protein modification > phosphorylation > protein aspartate phosphatase superfamily > FCP phosphatase families

Genes assigned to this bin (4):
LOC117849577, LOC117857941, LOC117858592, LOC117864216
